Organism: Chenopodium quinoa
Source: MapMan bin assignment (PLAZA 5.0)

Genes assigned to this bin (3):
- LOC110682265 (peptidyl-prolyl cis-trans isomerase CYP40-like)
- LOC110704977 (peptidyl-prolyl cis-trans isomerase CYP40-like)
- LOC110718220 (peptidyl-prolyl cis-trans isomerase CYP40-like)

MapMan bin: RNA processing > mRNA silencing > miRNA pathway > AGO1-regulatory protein (SQN)
Identifier: 16.9.2.8
Parent bin: RNA processing > mRNA silencing > miRNA pathway
